superpathway of geranylgeranyldiphosphate biosynthesis I (via mevalonate)

Organism: Quercus suber
Source: CorkoakCyc enzyme list, placed on PMN pathways by enzyme name (computationally predicted pathway/genome database)

Identifier: PWY-5910
Synonyms: GGPP biosynthesis
Pathway class: Diterpenoid Biosynthesis; Geranylgeranyl Diphosphate Biosynthesis
Sub-pathways: geranylgeranyl diphosphate biosynthesis; trans, trans-farnesyl diphosphate biosynthesis; mevalonate pathway I
Linked pathways: geranylgeranyl diphosphate -> geranylgeranyl diphosphate + a protein that ends with a CaaL sequence => a geranylgeranylated protein that ends with a CaaL sequence + diphosphate -> geranylgeranyl diphosphate + a protein that ends with a CaaL sequence => a geranylgeranylated protein that ends with a CaaL sequence + diphosphate
Evidence in the reference record: computational

Summary (from the reference record of this pathway):
Geranylgeranyl diphosphate (also known as geranylgeranyl pyrophosphate, or GGPP) is a crucial compound involved in the biosynthesis of a number of classes of metabolites and geranylgeranyl diphosphate is also used in posttranslational modifications of proteins (geranylgeranylation) which is important for membrane adhesion as well as the function of some proteins [PMID 11500541, 16183844]. In Arabidopsis, GGPP can be made in the cytosol, via mevalonate (depicted in this pathway), or in the plastid, via MEP, (shown in superpathway of geranylgeranyl diphosphate biosynthesis II (via MEP)). The GGPP made in these different locations has different fates. In plants, cytosolic GGPP is mainly used in the geranylgeranylation of proteins [PMID 12427975]. The GGPP synthesized in the plastids is an intermediate in the biosynthesis of essentail compounds such as chlorophylls, carotenoids, tocopherols, plastoquinones, and gibberellins [PMID 12427975], as well as a variety of secondary metabolites. GGPP may be synthesized from (2E,6E)-farnesyl diphosphate either by dedicated enzymes, such as the farnesyltranstransferase of Saccharomyces cerevisiae S288C, or by the action of polyprenyl transferases such as the solanesyl diphosphate synthase from Rhodobacter capsulatus or octaprenyl diphosphate synthase from Escherichia coli K12. It should be noted that the building blocks for (2E,6E)-farnesyl diphosphate are synthesized in different organisms by different pathways. While most eukaryotes and some bacteria use the mevalonate pathway I, most bacteria, as well as green algae utilize the methylerythritol phosphate pathway I (as described in the two superpathways superpathway of geranylgeranyldiphosphate biosynthesis I (via mevalonate) and superpathway of geranylgeranyl diphosphate biosynthesis II (via MEP)).

Reaction steps:
[trans, trans-farnesyl diphosphate biosynthesis]
1. prenyl diphosphate <=> 3-methylbut-3-en-1-yl diphosphate (EC 5.3.3.2; IPPISOM-RXN)
   enzyme: isopentenyl-diphosphate Delta-isomerase, encoded by LOC112017077, LOC112018457, LOC112004316, LOC111991725, LOC112020694, LOC111995221, LOC112033064
2. prenyl diphosphate + 3-methylbut-3-en-1-yl diphosphate => geranyl diphosphate + diphosphate (EC 2.5.1.1; GPPSYN-RXN)
   enzyme: geranyl diphosphate synthase, encoded by LOC112032952, LOC112038794
3. geranyl diphosphate + 3-methylbut-3-en-1-yl diphosphate => (2E,6E)-farnesyl diphosphate + diphosphate (EC 2.5.1.10; FPPSYN-RXN)
   enzyme: farnesyl diphosphate synthase, encoded by LOC111991235, LOC112009450, LOC111983728, LOC111999815, LOC112000884, LOC112038794, LOC112039208
   follows step 1
[geranylgeranyl diphosphate biosynthesis]
4. (2E,6E)-farnesyl diphosphate + 3-methylbut-3-en-1-yl diphosphate => geranylgeranyl diphosphate + diphosphate (EC 2.5.1.29; FARNESYLTRANSTRANSFERASE-RXN)
   enzyme: geranylgeranyl diphosphate synthase, encoded by LOC111989322, LOC112003012, LOC111989956, LOC111991235, LOC111992926, LOC111992929, LOC111993181, LOC111993665, LOC111993843, LOC112007820, LOC111994014, LOC112007913, LOC111994235, LOC112024990, LOC112009450, LOC112030546, LOC111999777, LOC112014083, LOC112000325, LOC112014494, LOC112000562, LOC112000778, LOC112040428, LOC111989062
[mevalonate pathway I]
5. 2 acetyl-CoA <=> acetoacetyl-CoA + coenzyme A (EC 2.3.1.16, 2.3.1.9; ACETYL-COA-ACETYLTRANSFER-RXN)
   enzyme: acetyl-CoA acetyltransferase, encoded by LOC112018659, LOC111992289, LOC112026785, LOC112013293, LOC112015380
6. acetoacetyl-CoA + H2O + acetyl-CoA => H+ + coenzyme A + (S)-3-hydroxy-3-methylglutaryl-CoA (EC 2.3.3.10; HYDROXYMETHYLGLUTARYL-COA-SYNTHASE-RXN)
   enzyme: hydroxymethyl glutaryl-CoA synthase, encoded by LOC112017492, LOC112018183, LOC112003815, LOC112040448
7. 2 H+ + 2 NADPH + (S)-3-hydroxy-3-methylglutaryl-CoA <=> 2 NADP+ + coenzyme A + (R)-mevalonate (EC 1.1.1.34; 1.1.1.34-RXN)
   enzyme: hydroxymethylglutaryl-CoA reductase, encoded by LOC112002814, LOC112003066, LOC112026358, LOC112029959
8. (R)-mevalonate + ATP <=> H+ + (R)-5-phosphomevalonate + ADP (EC 2.7.1.36; MEVALONATE-KINASE-RXN)
   enzyme: mevalonate kinase, encoded by LOC112002533, LOC112020761, LOC111987647
9. (R)-5-phosphomevalonate + ATP <=> (R)-mevalonate diphosphate + ADP (EC 2.7.4.2; PHOSPHOMEVALONATE-KINASE-RXN)
   enzyme: phosphomevalonate kinase, encoded by LOC112025221, LOC111995246, LOC112028305, LOC112015109, LOC112001502
10. (R)-mevalonate diphosphate + ATP => phosphate + CO2 + 3-methylbut-3-en-1-yl diphosphate + ADP (EC 4.1.1.33; DIPHOSPHOMEVALONTE-DECARBOXYLASE-RXN)
   enzyme: diphosphomevalonate decarboxylase, encoded by LOC112019659, LOC111994030, LOC111985389

Genes (61): LOC112017077, LOC112018457, LOC112004316, LOC111991725, LOC112020694, LOC111995221, LOC112033064, LOC112032952, LOC112038794, LOC111991235, LOC112009450, LOC111983728, LOC111999815, LOC112000884, LOC112039208, LOC111989322, LOC112003012, LOC111989956, LOC111992926, LOC111992929, LOC111993181, LOC111993665, LOC111993843, LOC112007820, LOC111994014, LOC112007913, LOC111994235, LOC112024990, LOC112030546, LOC111999777, LOC112014083, LOC112000325, LOC112014494, LOC112000562, LOC112000778, LOC112040428, LOC111989062, LOC112018659, LOC111992289, LOC112026785, LOC112013293, LOC112015380, LOC112017492, LOC112018183, LOC112003815, LOC112040448, LOC112002814, LOC112003066, LOC112026358, LOC112029959, LOC112002533, LOC112020761, LOC111987647, LOC112025221, LOC111995246, LOC112028305, LOC112015109, LOC112001502, LOC112019659, LOC111994030, LOC111985389
